# Porphyrin metabolism - Yokenella regensburgei
KEGG pathway yre00860
Organism: Yokenella regensburgei (Prokaryotes > Bacteria > Enterobacteria > Yokenella)
Projected from a reference pathway through KEGG orthologs, so not all of it need apply to this organism.
Class: Metabolism > Metabolism of cofactors and vitamins

[Heme biosynthesis, plants and bacteria, glutamate => heme (module M00121, complete in this genome)]
(1) L-Glutamate => L-Glutamyl-tRNA(Glu). tRNA(Glu) + L-Glutamate + ATP <=> L-Glutamyl-tRNA(Glu) + Diphosphate + AMP (R05578, EC 6.1.1.17). Catalysed by glutamyl-tRNA synthetase: gltX (HEC60_11360).
(2) L-Glutamyl-tRNA(Glu) => (S)-4-Amino-5-oxopentanoate. L-Glutamyl-tRNA(Glu) + NADPH + H+ <=> (S)-4-Amino-5-oxopentanoate + tRNA(Glu) + NADP+ (R04109, EC 1.2.1.70). Catalysed by glutamyl-tRNA reductase: hemA (HEC60_07200).
(3) (S)-4-Amino-5-oxopentanoate => 5-Aminolevulinate. 5-Aminolevulinate <=> (S)-4-Amino-5-oxopentanoate (R02272, EC 5.4.3.8). Catalysed by glutamate-1-semialdehyde 2,1-aminomutase: hemL (HEC60_21925).
(4) 5-Aminolevulinate => Porphobilinogen. 2 5-Aminolevulinate <=> Porphobilinogen + 2 H2O (R00036, EC 4.2.1.24). Catalysed by porphobilinogen synthase: hemB (HEC60_22685).
(5) Porphobilinogen => Hydroxymethylbilane. 4 Porphobilinogen + H2O <=> Hydroxymethylbilane + 4 Ammonia (R00084, EC 2.5.1.61). Catalysed by hydroxymethylbilane synthase: hemC (HEC60_18770).
(6) Hydroxymethylbilane => Uroporphyrinogen III. Hydroxymethylbilane <=> Uroporphyrinogen III + H2O (R03165, EC 4.2.1.75). Catalysed by uroporphyrinogen-III synthase: hemD (HEC60_18765).
(7) Uroporphyrinogen III => Coproporphyrinogen III. Uroporphyrinogen III <=> Coproporphyrinogen III + 4 CO2 (R03197, EC 4.1.1.37). Catalysed by uroporphyrinogen decarboxylase: hemE (HEC60_19135).
(8) Coproporphyrinogen III => Protoporphyrinogen IX. Coproporphyrinogen III + Oxygen <=> Protoporphyrinogen IX + 2 CO2 + 2 H2O (R03220, EC 1.3.3.3). Catalysed by coproporphyrinogen III oxidase: hemF (HEC60_11500). Alternatively: Coproporphyrinogen III + 2 S-Adenosyl-L-methionine <=> Protoporphyrinogen IX + 2 CO2 + 2 L-Methionine + 2 5'-Deoxyadenosine (R06895, EC 1.3.98.3). Catalysed by oxygen-independent coproporphyrinogen III oxidase: hemN (HEC60_18135).
(9) Protoporphyrinogen IX => Protoporphyrin. Protoporphyrinogen IX + 3 Quinone <=> Protoporphyrin + 3 Hydroquinone (R09489, EC 1.3.5.3). Catalysed by menaquinone-dependent protoporphyrinogen oxidase: hemG (HEC60_18975).
(10) Protoporphyrin => Heme. Protoporphyrin + Fe2+ <=> Heme + 2 H+ (R00310, EC 4.98.1.1). Catalysed by protoporphyrin/coproporphyrin ferrochelatase: hemH (HEC60_23410).

[Cobalamin biosynthesis, cobyrinate a,c-diamide => cobalamin (module M00122, complete in this genome)]
(1) Cob(II)yrinate a,c diamide => Adenosyl cobyrinate a,c diamide. 2 ATP + 2 Cob(II)yrinate a,c diamide + [Reduced NADPH---hemoprotein reductase] <=> 2 Triphosphate + 2 Adenosyl cobyrinate a,c diamide + [Oxidized NADPH---hemoprotein reductase] (R12184, EC 2.5.1.17). Catalysed by cob(I)alamin adenosyltransferase: cobO (HEC60_04665), cobO (HEC60_20925).
(2) Adenosyl cobyrinate a,c diamide => Adenosyl cobyrinate hexaamide. Adenosyl cobyrinate a,c diamide + 4 L-Glutamine + 4 ATP + 4 H2O <=> Adenosyl cobyrinate hexaamide + 4 L-Glutamate + 4 Orthophosphate + 4 ADP (R05225, EC 6.3.5.10). Catalysed by adenosylcobyric acid synthase: HEC60_09710.
(3) Adenosyl cobyrinate hexaamide => Adenosyl cobinamide. ATP + Adenosyl cobyrinate hexaamide + (R)-1-Aminopropan-2-ol <=> ADP + Orthophosphate + Adenosyl cobinamide (R07302, EC 6.3.1.10). Catalysed by adenosylcobinamide-phosphate synthase: HEC60_23160.
(4) Adenosyl cobinamide => Adenosyl cobinamide phosphate. Adenosyl cobinamide + ATP <=> Adenosyl cobinamide phosphate + ADP (R05221, EC 2.7.1.156). Catalysed by adenosylcobinamide kinase / adenosylcobinamide-phosphate guanylyltransferase: cobU (HEC60_09705). Alternatively: Adenosyl cobinamide + GTP <=> Adenosyl cobinamide phosphate + GDP (R06558, EC 2.7.1.156). Catalysed by adenosylcobinamide kinase / adenosylcobinamide-phosphate guanylyltransferase: cobU.
  Alternative to steps 3-4: Adenosyl cobyrinate hexaamide => Adenosyl cobinamide phosphate. Adenosyl cobyrinate hexaamide + D-1-Aminopropan-2-ol O-phosphate + ATP <=> Adenosyl cobinamide phosphate + ADP + Orthophosphate (R06529, EC 6.3.1.10). Catalysed by adenosylcobinamide-phosphate synthase: HEC60_23160.
(5) Adenosyl cobinamide phosphate => Adenosine-GDP-cobinamide. Adenosyl cobinamide phosphate + GTP <=> Adenosine-GDP-cobinamide + Diphosphate (R05222, EC 2.7.7.62). Catalysed by adenosylcobinamide kinase / adenosylcobinamide-phosphate guanylyltransferase: cobU.
(6) New starting compound: Dimethylbenzimidazole => N1-(5-Phospho-alpha-D-ribosyl)-5,6-dimethylbenzimidazole. Nicotinate D-ribonucleotide + Dimethylbenzimidazole <=> Nicotinate + N1-(5-Phospho-alpha-D-ribosyl)-5,6-dimethylbenzimidazole + H+ (R04148, EC 2.4.2.21). Catalysed by nicotinate-nucleotide--dimethylbenzimidazole phosphoribosyltransferase: cobT (HEC60_09695).
(7) N1-(5-Phospho-alpha-D-ribosyl)-5,6-dimethylbenzimidazole => alpha-Ribazole. N1-(5-Phospho-alpha-D-ribosyl)-5,6-dimethylbenzimidazole + H2O <=> alpha-Ribazole + Orthophosphate (R04594, EC 3.1.3.73). Catalysed by alpha-ribazole phosphatase: HEC60_00445.
(8) Adenosine-GDP-cobinamide + alpha-Ribazole => Cobamide coenzyme. Cobamide coenzyme + GMP <=> Adenosine-GDP-cobinamide + alpha-Ribazole (R05223, EC 2.7.8.26). Catalysed by adenosylcobinamide-GDP ribazoletransferase: cobS (HEC60_09700).

[Siroheme biosynthesis, glutamyl-tRNA => siroheme (module M00846, complete in this genome)]
(1) L-Glutamyl-tRNA(Glu) => (S)-4-Amino-5-oxopentanoate. Reaction R04109 (hemA), as in step 2 of module M00121.
(2) (S)-4-Amino-5-oxopentanoate => 5-Aminolevulinate. Reaction R02272 (hemL), as in step 3 of module M00121.
(3) 5-Aminolevulinate => Porphobilinogen. Reaction R00036 (hemB), as in step 4 of module M00121.
(4) Porphobilinogen => Hydroxymethylbilane. Reaction R00084 (hemC), as in step 5 of module M00121.
(5) Hydroxymethylbilane => Uroporphyrinogen III. Reaction R03165 (hemD), as in step 6 of module M00121.
(6) Uroporphyrinogen III => Precorrin 2. 2 S-Adenosyl-L-methionine + Uroporphyrinogen III <=> 2 S-Adenosyl-L-homocysteine + Precorrin 2 (R03194, EC 2.1.1.107). Catalysed by uroporphyrin-III C-methyltransferase / precorrin-2 dehydrogenase / sirohydrochlorin ferrochelatase: cobA (HEC60_16325); uroporphyrin-III C-methyltransferase: cobA (HEC60_23140); uroporphyrin-III C-methyltransferase: hemX (HEC60_18760).
(7) Precorrin 2 => Sirohydrochlorin. Precorrin 2 + NAD+ <=> Sirohydrochlorin + NADH + H+ (R03947, EC 1.3.1.76). Catalysed by uroporphyrin-III C-methyltransferase / precorrin-2 dehydrogenase / sirohydrochlorin ferrochelatase: cobA.
(8) Sirohydrochlorin => Siroheme. Siroheme + 2 H+ <=> Fe2+ + Sirohydrochlorin (R02864, EC 4.99.1.4). Catalysed by uroporphyrin-III C-methyltransferase / precorrin-2 dehydrogenase / sirohydrochlorin ferrochelatase: cobA.

[Cobalamin biosynthesis, anaerobic, uroporphyrinogen III => sirohydrochlorin => cobyrinate a,c-diamide (module M00924, partly present)]
(1) Uroporphyrinogen III => Precorrin 2. Reaction R03194 (cobA, hemX), as in step 6 of module M00846.
(2) Precorrin 2 => Sirohydrochlorin. Reaction R03947 (cobA), as in step 7 of module M00846.
(3) Sirohydrochlorin => Cobalt-sirohydrochlorin. Sirohydrochlorin + Cobalt ion <=> Cobalt-sirohydrochlorin + 2 H+ (R05807, EC 4.99.1.3). Catalysed by sirohydrochlorin cobaltochelatase: HEC60_23205.
(4) Cobalt-sirohydrochlorin => Cobalt-factor III. Cobalt-sirohydrochlorin + S-Adenosyl-L-methionine <=> Cobalt-factor III + S-Adenosyl-L-homocysteine (R05808, EC 2.1.1.151). Catalysed by precorrin-2/cobalt-factor-2 C20-methyltransferase: HEC60_23210.
(5) Cobalt-factor III => Cobalt-precorrin 4. S-Adenosyl-L-methionine + Cobalt-factor III + Reduced acceptor <=> S-Adenosyl-L-homocysteine + Cobalt-precorrin 4 + Acceptor (R11580, EC 2.1.1.272). Catalysed by precorrin-3B C17-methyltransferase / cobalt-factor III methyltransferase: HEC60_23195.
(6) Cobalt-precorrin 4 => Cobalt-precorrin 5A. Cobalt-precorrin 4 + S-Adenosyl-L-methionine <=> Cobalt-precorrin 5A + S-Adenosyl-L-homocysteine (R05810, EC 2.1.1.271). Catalysed by precorrin-4/cobalt-precorrin-4 C11-methyltransferase: HEC60_23185.
(7) Cobalt-precorrin 5A => Cobalt-precorrin 5B. Cobalt-precorrin 5A + H2O <=> Cobalt-precorrin 5B + Acetaldehyde (R07772, EC 3.7.1.12). Catalysed by cobalt-precorrin 5A hydrolase: cbiG (HEC60_23190).
(8) Cobalt-precorrin 5B => Cobalt-precorrin 6. Cobalt-precorrin 5B + S-Adenosyl-L-methionine <=> Cobalt-precorrin 6 + S-Adenosyl-L-homocysteine (R07773, EC 2.1.1.195). Catalysed by cobalt-precorrin-5B (C1)-methyltransferase: HEC60_23170.
(9) Cobalt-precorrin 6 => Cobalt-dihydro-precorrin 6. Cobalt-precorrin 6 + NADH + H+ <=> Cobalt-dihydro-precorrin 6 + NAD+ (R05812, EC 1.3.1.106). Catalysed by precorrin-6A/cobalt-precorrin-6A reductase: HEC60_23200.
(10) Cobalt-dihydro-precorrin 6 => Cobalt-precorrin 7. Cobalt-dihydro-precorrin 6 + S-Adenosyl-L-methionine <=> Cobalt-precorrin 7 + S-Adenosyl-L-homocysteine + CO2 (R07774, EC 2.1.1.196). Catalysed by cobalt-precorrin-6B (C15)-methyltransferase: HEC60_23180.
(11) Cobalt-precorrin 7 => Cobalt-precorrin 8. Cobalt-precorrin 7 + S-Adenosyl-L-methionine <=> Cobalt-precorrin 8 + S-Adenosyl-L-homocysteine (R07775, EC 2.1.1.289). Catalysed by cobalt-precorrin-7 (C5)-methyltransferase: HEC60_23175.
(12) Cobalt-precorrin 8 <=> Cobyrinate (R05814, EC 5.4.99.60). Catalysed by precorrin-8X/cobalt-precorrin-8 methylmutase: HEC60_23165.
(13) Cobyrinate => Cob(II)yrinate a,c diamide. Cobyrinate + 2 L-Glutamine + 2 ATP + 2 H2O <=> Cob(II)yrinate a,c diamide + 2 L-Glutamate + 2 ADP + 2 Orthophosphate (R05815, EC 6.3.5.11). Catalysed by cobyrinic acid a,c-diamide synthase: HEC60_23155.

[Cobalamin biosynthesis, aerobic, uroporphyrinogen III => precorrin 2 => cobyrinate a,c-diamide (module M00925, partly present)]
(1) Uroporphyrinogen III => Precorrin 2. Reaction R03194 (cobA, hemX), as in step 6 of module M00846.
(2) Precorrin 2 => Precorrin 3A. S-Adenosyl-L-methionine + Precorrin 2 <=> S-Adenosyl-L-homocysteine + Precorrin 3A + H+ (R03948, EC 2.1.1.130). Catalysed by precorrin-2/cobalt-factor-2 C20-methyltransferase: HEC60_23210.
(3) Precorrin 3A => Precorrin 3B. Reaction R05217. No gene is listed for this step.
(4) Precorrin 3B => Precorrin 4. S-Adenosyl-L-methionine + Precorrin 3B <=> S-Adenosyl-L-homocysteine + Precorrin 4 (R05180, EC 2.1.1.131). Catalysed by precorrin-3B C17-methyltransferase / cobalt-factor III methyltransferase: HEC60_23195.
(5) Precorrin 4 => Precorrin 5. S-Adenosyl-L-methionine + Precorrin 4 <=> S-Adenosyl-L-homocysteine + Precorrin 5 (R05181, EC 2.1.1.133). Catalysed by precorrin-4/cobalt-precorrin-4 C11-methyltransferase: HEC60_23185.
(6) Precorrin 5 => Precorrin 6X. Reaction R05219. No gene is listed for this step.
(7) Precorrin 6X => Precorrin 6Y. Precorrin 6Y + NADP+ <=> Precorrin 6X + NADPH + H+ (R05150, EC 1.3.1.54). Catalysed by precorrin-6A/cobalt-precorrin-6A reductase: HEC60_23200.
(8) Precorrin 6Y => Precorrin 8X. Reaction R05149. No gene is listed for this step.
(9) Precorrin 8X <=> Hydrogenobyrinate (R05177, EC 5.4.99.61). Catalysed by precorrin-8X/cobalt-precorrin-8 methylmutase: HEC60_23165.
(10) Hydrogenobyrinate => Hydrogenobyrinate a,c diamide. Hydrogenobyrinate + 2 L-Glutamine + 2 ATP + 2 H2O <=> Hydrogenobyrinate a,c diamide + 2 Orthophosphate + 2 L-Glutamate + 2 ADP (R05224, EC 6.3.5.9). Catalysed by cobyrinic acid a,c-diamide synthase: HEC60_23155.
(11) Hydrogenobyrinate a,c diamide => Cob(II)yrinate a,c diamide. Reaction R05227. No gene is listed for this step.

[Further reactions]
  Coproporphyrin III => Fe-coproporphyrin III. Fe-coproporphyrin III + 2 H+ <=> Coproporphyrin III + Fe2+ (R11329, EC 4.99.1.9). Catalysed by protoporphyrin/coproporphyrin ferrochelatase: hemH.
  Cob(I)yrinate a,c diamide => Adenosyl cobyrinate a,c diamide. Cob(I)yrinate a,c diamide + ATP <=> Adenosyl cobyrinate a,c diamide + Triphosphate (R05220, EC 2.5.1.17). Catalysed by cob(I)alamin adenosyltransferase: cobO.
  Uroporphyrinogen I => Coproporphyrinogen I. Uroporphyrinogen I <=> Coproporphyrinogen I + 4 CO2 (R04972, EC 4.1.1.37). Catalysed by uroporphyrinogen decarboxylase: hemE.
  Fe2+ => Fe3+. Oxygen + 4 Fe2+ + 4 H+ <=> 4 Fe3+ + 2 H2O (R00078, EC 1.16.3.1). Catalysed by bacterioferritin: bfr (HEC60_16160).
  Heme => Heme O. Heme + H2O + trans,trans-Farnesyl diphosphate <=> Heme O + Diphosphate (R07411, EC 2.5.1.141). Catalysed by heme o synthase: cyoE (HEC60_22980).
  Cob(I)alamin => Cobamide coenzyme. ATP + Cob(I)alamin <=> Triphosphate + Cobamide coenzyme (R01492, EC 2.5.1.17). Catalysed by cob(I)alamin adenosyltransferase: cobO.
  L-Threonine => L-Threonine O-3-phosphate. L-Threonine + ATP <=> L-Threonine O-3-phosphate + ADP (R06531, EC 2.7.1.177). Catalysed by L-threonine kinase: HEC60_23150.
  L-Threonine O-3-phosphate => D-1-Aminopropan-2-ol O-phosphate. L-Threonine O-3-phosphate <=> D-1-Aminopropan-2-ol O-phosphate + CO2 (R06530, EC 4.1.1.81). Catalysed by threonine-phosphate decarboxylase: HEC60_23145.
  Cobinamide => Adenosyl cobinamide. ATP + Cobinamide <=> Triphosphate + Adenosyl cobinamide (R07268, EC 2.5.1.17). Catalysed by cob(I)alamin adenosyltransferase: cobO.

[Modules complete in this genome]
  Heme biosynthesis, plants and bacteria, glutamate => heme (M00121)
  Cobalamin biosynthesis, cobyrinate a,c-diamide => cobalamin (M00122)
  Siroheme biosynthesis, glutamyl-tRNA => siroheme (M00846)
